# Vancomycin resistance - Staphylococcus roterodami
KEGG pathway srot01502
Organism: Staphylococcus roterodami (Prokaryotes > Bacteria > Bacilli > Staphylococcus)
Derived from the reference map by orthology, which does not show that the pathway is active here.
Class: Human Diseases > Drug resistance: antimicrobial

Vancomycin (VCM) is a glycopeptide antibiotic agent that inhibits the synthesis of peptidolgycan in the production of bacterial cell walls. It is active in most Gram-positive bacteria and acts by binding to the D-Ala-D-Ala C-terminus of pentapeptide, thus blocking the addition of subunits to the peptidoglycan backbone. The resistance to VCM was first described among enterococci in the late 1980s in Europe. Subsequently, vancomycin-resistant enteococci (VRE) have been observed in many countries. The genes encoding resistance are carried on plasmids that can tranfer themselves from cell to cell and on tranponsons that can jump from plamids to the chromosome. Up to now, at least six resistance operon types are characterized, namely VanA, VanB, VanC, VanD, VanE and VanG. The VanA and VanB operons are detected on plasmids or in the chromosome, whereas the rest are found in the chromosome. In addition, Streptomyces, which is non-pathogenic, non-glycopeptide-producing actinomycete, also shows high-level resistance to VCM. In Streptomyces, novel genes (vanK and vanJ) are characterized with no counterparts found in the resistance clusters of pathogenic bacteria. The expression of vancomycin resistance pathway is induced by the VanS-VanR two component system, and D-Ala-D-Lac or D-Ala-D-Ser dipsipeptides are formed in place of D-Ala-D-Ala dipeptide. Thus, VCM cannot bind to pentadepsipeptide[D-Lac] or pentadepsipeptide[D-Ser]. The D-Ala-D-Lac variation shows high levels of resistance to VCM, especially in VanA type, wheras the D-Ala-D-Ser variation shows low levels of resistance. The modified pepidoglycan can interact with cross-linking enzymes (PBPs), thus cell wall is successfully formed.

## Genes
- ML435_09935: D-alanine--D-alanine ligase [K01921; EC 6.3.2.4]
- ML435_06495: alanine racemase [K01775; EC 5.1.1.1]
- alr (ML435_09890): alanine racemase [K01775; EC 5.1.1.1]
- ML435_09930: UDP-N-acetylmuramoyl-tripeptide--D-alanyl-D-alanine ligase [K01929; EC 6.3.2.10]
- mraY (ML435_05400): phospho-N-acetylmuramoyl-pentapeptide-transferase [K01000; EC 2.7.8.13]
- ML435_06595: undecaprenyldiphospho-muramoylpentapeptide beta-N-acetylglucosaminyltransferase [K02563; EC 2.4.1.227]
